# Protein processing in endoplasmic reticulum - Pogonomyrmex barbatus (red harvester ant)
KEGG pathway pbar04141
Organism: Pogonomyrmex barbatus (red harvester ant) (Eukaryotes > Animals > Insects > Hymenoptera)
Projected from a reference pathway through KEGG orthologs, so not all of it need apply to this organism.
Class: Genetic Information Processing > Folding, sorting and degradation

The endoplasmic reticulum (ER) is a subcellular organelle where proteins are folded with the help of lumenal chaperones. Newly synthesized peptides enter the ER via the sec61 pore and are glycosylated. Correctly folded proteins are packaged into transport vesicles that shuttle them to the Golgi complex. Misfolded proteins are retained within the ER lumen in complex with molecular chaperones. Proteins that are terminally misfolded bind to BiP and are directed toward degradation through the proteasome in a process called ER-associated degradation (ERAD). Accumulation of misfolded proteins in the ER causes ER stress and activates a signaling pathway called the unfolded protein response (UPR). In certain severe situations, however, the protective mechanisms activated by the UPR are not sufficient to restore normal ER function and cells die by apoptosis.

## Genes
  Sec61alpha (105428379): protein transport protein Sec61 subunit alpha isoform 2 [K10956]
  Sec61beta (105431680): protein transport protein Sec61 subunit beta [K09481]
  105423052: protein transport protein Sec61 subunit gamma [K07342]
  Trp1 (105425167): LOW QUALITY PROTEIN: translocation protein SEC62 [K12275]
  Sec63 (105422134): translocation protein SEC63 homolog [K09540]
  105429896: dolichyl-diphosphooligosaccharide--protein glycosyltransferase subunit 1 [K12666]
  OstDelta (105430485): dolichyl-diphosphooligosaccharide--protein glycosyltransferase subunit 2 [K12667]
  Dad1 (105430330): dolichyl-diphosphooligosaccharide--protein glycosyltransferase subunit DAD1 [K12668]
  Ost48 (105424862): dolichyl-diphosphooligosaccharide--protein glycosyltransferase 48 kDa subunit [K12670]
  105425646: dolichyl-diphosphooligosaccharide--protein glycosyltransferase subunit 4 [K00730]
  Stt3A (105427857): dolichyl-diphosphooligosaccharide--protein glycosyltransferase subunit STT3A [K07151; EC 2.4.99.18]
  Stt3B (105433974): dolichyl-diphosphooligosaccharide--protein glycosyltransferase subunit STT3 isoform X1 [K07151; EC 2.4.99.18]
  105422481: tumor suppressor candidate 3 [K19478]
  105427235: oligosaccharyltransferase complex subunit OSTC [K26501]
  kud (105426515): transmembrane protein 258 [K26502]
  105428900: protein KRTCAP2 homolog [K28202]
  GCS1 (105428250): mannosyl-oligosaccharide glucosidase GCS1 isoform X1 [K01228; EC 3.2.1.106]
  105427026: kinectin-like isoform X1 [K14000]
  Sil1 (105423889): nucleotide exchange factor SIL1 isoform X1 [K14001]
  Grp170 (105433890): hypoxia up-regulated protein 1 isoform X1 [K09486]
  Pbgs (105424179): heat shock 70 kDa protein cognate 3 [K09490; EC 5.6.1.10]
  shv (105427253): dnaJ homolog subfamily [K09517]
  105424556: dnaJ homolog subfamily [K09521]
